Organism: Staphylococcus piscifermentans. Proteins placed by automatic annotation (unreviewed entries).

Sub-pathway: heme A from heme O
Step 1 of 1: heme a synthase (EC 1.17.99.9). Genes: ctaA (SPI02_20070, A0A512QPP8)
  Fe(II)-heme o + 2 A + H2O = Fe(II)-heme a + 2 AH2 [RHEA:63388]

Pathway: heme A biosynthesis (porphyrin-containing compound metabolism) in Staphylococcus piscifermentans.
